Prephenate biosynthesis in Anaerostipes caccae L1-92

Class: Metabolic intermediate biosynthesis. Proteins placed by automatic annotation (unreviewed entries).

Sub-pathway: prephenate from chorismate
Step 1 of 1: chorismate mutase (EC 5.4.99.5); prephenate dehydratase (EC 4.2.1.51). Genes: ANACAC_01036 (B0MBL5)
  chorismate = prephenate [RHEA:13897]
  prephenate + H(+) = 3-phenylpyruvate + CO2 + H2O [RHEA:21648]
